Caffeine metabolism in Pigmentibacter ruber
Subsystem of 2683196.3 (emmamglass/ProbioticsAndWomensHealth), a genome-scale metabolic model of Pigmentibacter ruber. It holds 8 reactions and 1 gene.
The model file names no subsystems; reactions are grouped by the subsystem or pathway that their identifiers have in BiGG, VMH, KEGG or MetaCyc, so a group may be only a fragment of its pathway.
Gene identifiers with a prefix, such as pye:A6J80_10900, appear to be sequence matches in KEGG and can belong to other species.

- 1-Methylxanthine + NADPH + O2 + H+ → H2O + NADP + Formaldehyde + XAN in the cytosol. rxn07760 (EC 1.13.12.-), encoded by pye:A6J80_10900.
- Caffeine + NADPH + O2 + H+ → Theobromine + H2O + NADP + Formaldehyde in the cytosol. rxn07746 (EC 1.13.12.-), encoded by pye:A6J80_10900.
- Theophylline + NADH + O2 + H+ → 3-Methylxanthine + H2O + NAD + Formaldehyde in the cytosol. rxn07763 (EC 1.13.12.-), encoded by pye:A6J80_10900.
- NADH + O2 + H+ + Caffeine → H2O + NAD + Formaldehyde + Theobromine in the cytosol. rxn07745 (EC 1.13.12.-, 1.14.13.178), encoded by pye:A6J80_10900.
- NADPH + O2 + H+ + Theophylline → H2O + NADP + Formaldehyde + 3-Methylxanthine in the cytosol. rxn07764 (EC 1.13.12.-), encoded by pye:A6J80_10900.
- Paraxanthine + NADH + O2 + H+ → 7-Methylxanthine + H2O + NAD + Formaldehyde in the cytosol. rxn07747 (EC 1.13.12.-), encoded by pye:A6J80_10900.
- NADH + O2 + H+ + 1-Methylxanthine → H2O + NAD + Formaldehyde + XAN in the cytosol. rxn07759 (EC 1.13.12.-), encoded by pye:A6J80_10900.
- NADPH + O2 + H+ + Paraxanthine → H2O + NADP + Formaldehyde + 7-Methylxanthine in the cytosol. rxn07748 (EC 1.13.12.-), encoded by pye:A6J80_10900.